Coenzyme metabolism > iron-sulfur cluster assembly machinery > mitochondrial ISC system > assembly phase > adrenodoxin oxidoreductase (FDXR)
Arabidopsis thaliana, MapMan bin assignment (MapMan store resource 532)

Identifier: 7.11.2.1.6
Parent bin: Coenzyme metabolism > iron-sulfur cluster assembly machinery > mitochondrial ISC system > assembly phase

Genes assigned to this bin (1):
- AT4G32360 (Pyridine nucleotide-disulfide oxidoreductase family protein)
